Organism: Wigglesworthia glossinidia endosymbiont of Glossina morsitans morsitans (Yale colony). Proteins placed by automatic annotation (unreviewed entries).

Other members. Genes: pfs (WIGMOR_0324, H6Q5W4)

Pathway: L-methionine biosynthesis via salvage pathway (amino-acid biosynthesis) in Wigglesworthia glossinidia endosymbiont of Glossina morsitans morsitans (Yale colony).
